A KEGG organism pathway
Organism: Lacipirellula parvula (Prokaryotes > Bacteria > Planctomycetota > Lacipirellula)
Derived from the reference map by orthology, which does not show that the pathway is active here.

Reactions
- L-Selenocysteine => L-Alanine + Hydrogen selenide. L-Selenocysteine + Reduced acceptor <=> Hydrogen selenide + L-Alanine + Acceptor (R03599, EC 4.4.1.16). Catalysed by cysteine desulfurase / selenocysteine lyase: PLANPX_1536, PLANPX_5967.
- L-Seryl-tRNA(Sec) + Selenophosphoric acid => L-Selenocysteinyl-tRNA(Sec). L-Seryl-tRNA(Sec) + Selenophosphoric acid <=> L-Selenocysteinyl-tRNA(Sec) + Orthophosphate (R08219, EC 2.9.1.1). Catalysed by L-seryl-tRNA(Ser) seleniumtransferase: PLANPX_4676.
- Selenate => Adenylyl selenate. ATP + Selenate <=> Diphosphate + Adenylyl selenate (R04929, EC 2.7.7.4). Catalysed by bifunctional enzyme CysN/CysC: PLANPX_0184; sulfate adenylyltransferase subunit 2: PLANPX_0185; sulfate adenylyltransferase: PLANPX_0837.
- Se-Methyl-L-selenocysteine => Methaneselenol. Se-Methyl-L-selenocysteine + H2O <=> Pyruvate + Ammonia + Methaneselenol (R09366, EC 4.4.1.1). Catalysed by cystathionine gamma-lyase: PLANPX_2294.
- L-Selenocysteine => L-Selenocystathionine. O-Phosphorylhomoserine + L-Selenocysteine <=> L-Selenocystathionine + Orthophosphate (R04944, EC 2.5.1.48). Catalysed by cystathionine gamma-synthase: PLANPX_0606, PLANPX_2292.
- Selenohomocysteine => L-Selenomethionine. Selenohomocysteine + 5-Methyltetrahydropteroyltri-L-glutamate <=> L-Selenomethionine + Tetrahydropteroyltri-L-glutamate (R09365, EC 2.1.1.13, 2.1.1.14). Catalysed by 5-methyltetrahydrofolate--homocysteine methyltransferase: PLANPX_4722; 5-methyltetrahydropteroyltriglutamate--homocysteine methyltransferase: PLANPX_2909.
- L-Selenomethionine => Methaneselenol. L-Selenomethionine + H2O <=> Methaneselenol + Ammonia + 2-Oxobutanoate (R04770, EC 4.4.1.1). Catalysed by cystathionine gamma-lyase: PLANPX_2294.
- L-Selenomethionine => Selenomethionyl-tRNA(Met). ATP + L-Selenomethionine + tRNA(Met) <=> AMP + Diphosphate + Selenomethionyl-tRNA(Met) (R04773, EC 6.1.1.10). Catalysed by methionyl-tRNA synthetase: PLANPX_0729.
- L-Selenocysteine => L-Selenocystathionine. O-Succinyl-L-homoserine + L-Selenocysteine <=> L-Selenocystathionine + Succinate (R04946, EC 2.5.1.48). Catalysed by cystathionine gamma-synthase: PLANPX_0606, PLANPX_2292.
- Selenite => Hydrogen selenide. Hydrogen selenide + 3 NADP+ + 3 H2O <=> Selenite + 3 NADPH + 5 H+ (R03596, EC 1.8.1.9). Catalysed by thioredoxin reductase (NADPH): PLANPX_1828.
- Methylselenic acid => Methaneselenol. 2 NADPH + 2 H+ + Methylselenic acid <=> 2 NADP+ + 2 H2O + Methaneselenol (R09372, EC 1.8.1.9). Catalysed by thioredoxin reductase (NADPH): PLANPX_1828.

The pathway described above: Selenocompound metabolism - Lacipirellula parvula
KEGG pathway lpav00450
Class: Metabolism > Metabolism of other amino acids
